Path2Models BMID000000141735: Methane metabolism
Organism: Theileria annulata strain Ankara
11 reactions and 11 genes.
The model assigns no subsystems; reactions are grouped by the KEGG pathway of their KEGG reaction, so a group may be only a fragment of its pathway. Arrows are two-way because the pipeline did not curate directions.

1. D-fructose-1,6-bisphosphate D-glyceraldehyde-3-phosphate-lyase (glycerone-phosphate-forming), EC 4.1.2.13
   D-fructofuranose 1,6-bisphosphate(4-) ⇌ D-glyceraldehyde 3-phosphate + glycerone phosphate  (intracellular)
   Genes: TA20060
   KEGG R01068, R01070

2. 2-Phospho-D-glycerate 2,3-phosphomutase, EC 5.4.2.1, 5.4.2.4
   3-phospho-D-glycerate ⇌ 2-phospho-D-glycerate  (intracellular)
   Genes: TA10465
   KEGG R01518

3. 2-phospho-D-glycerate hydro-lyase (phosphoenolpyruvate-forming), EC 4.2.1.11
   H2O + phosphoenolpyruvate ⇌ 2-phospho-D-glycerate  (intracellular)
   Genes: TA10425
   KEGG R00658

4. ATP:D-fructose-6-phosphate 1-phosphotransferase, EC 2.7.1.11
   H(+) + D-fructofuranose 1,6-bisphosphate(4-) + ADP ⇌ ATP + beta-D-fructofuranose 6-phosphate(2-)  (intracellular)
   Genes: TA13950
   KEGG R00756, R04779

5. D-Fructose-1,6-bisphosphate 1-phosphohydrolase, EC 3.1.3.11
   H2O + D-fructofuranose 1,6-bisphosphate(4-) ⇌ beta-D-fructofuranose 6-phosphate(2-) + phosphate  (intracellular)
   Genes: TA13950
   KEGG R00762, R04780

6. Acetate:CoA ligase (AMP-forming), EC 6.2.1.1
   diphosphate(3-) + AMP + acetyl-CoA(4-) ⇌ CoA + acetate + ATP  (intracellular)
   Genes: TA07295
   KEGG R00235

7. phosphate:oxaloacetate carboxy-lyase (adding phosphate;phosphoenolpyruvate-forming), EC 4.1.1.31
   H(+) + oxaloacetate + phosphate ⇌ CO(2) + H2O + phosphoenolpyruvate  (intracellular)
   Genes: TA20590
   KEGG R00345

8. pyruvate:ferredoxin 2-oxidoreductase (CoA-acetylating), EC 1.2.7.-, 1.2.7.1
   H(+) + CO(2) + reduced ferredoxin + acetyl-CoA(4-) ⇌ CoA + oxidized ferredoxin + pyruvate  (intracellular)
   Genes: TA03445
   KEGG R01196

9. ATP:pyruvate,water phosphotransferase, EC 2.7.9.2
   H2O + pyruvate + ATP ⇌ 2 H(+) + AMP + phosphoenolpyruvate + phosphate  (intracellular)
   Genes: TA10915 or TA11540
   KEGG R00199

10. 5,10-Methylenetetrahydrofolate:glycine hydroxymethyltransferase, EC 2.1.2.1
   (6R)-5,10-methylenetetrahydrofolate + H2O + glycine ⇌ L-serine + (6S)-5,6,7,8-tetrahydrofolate  (intracellular)
   Genes: TA20940 or TA20635
   KEGG R00945

11. L-Serine:glyoxylate aminotransferase, EC 2.6.1.45
   L-serine + glyoxylate ⇌ glycine + 3-hydroxypyruvate  (intracellular)
   Genes: TA20940
   KEGG R00588